Gut microbiome atlas model msp_1228: Glyoxylate and dicarboxylate metabolism
Organism: unclassified Clostridiales 1 (metagenomic species pangenome msp_1228)
7 reactions.
The model file names no subsystems; reactions are grouped by the subsystem or pathway that their identifiers have in BiGG, VMH, KEGG or MetaCyc, so a group may be only a fragment of its pathway.

1. 4-Hydroxy-2-oxoglutarate glyoxylate-lyase, EC 4.1.3.16, 4.1.1.3, 4.1.2.14
   4-Hydroxy-2-oxoglutarate => Pyruvate + Glyoxalate  (cytosol)

2. Glycolate:NAD+ oxidoreductase, EC 1.1.1.26, 1.1.1.29
   NADH + Glyoxalate + H+ => NAD + Glycolate  (cytosol)

3. (S)-2-Hydroxy-acid:oxygen 2-oxidoreductase, EC 1.1.3.15
   O2 + Glycolate => H2O2 + Glyoxalate  (cytosol)

4. Formate:NAD+ oxidoreductase, EC 1.2.1.2
   NAD + Formate => NADH + CO2  (cytosol)

5. glycolaldehyde:NAD+ oxidoreductase, EC 1.2.1.21
   H2O + NAD + Glycolaldehyde => NADH + 2 H+ + Glycolate  (cytosol)

6. 2-Phosphoglycolate phosphohydrolase, EC 3.1.3.18
   H2O + 2-Phosphoglycolate => Phosphate + H+ + Glycolate  (cytosol)

7. (3R)-3-Hydroxybutanoyl-CoA hydro-lyase, EC 4.2.1.55
   (R)-3-Hydroxybutanoyl-CoA <=> H2O + Crotonyl-CoA  (cytosol)